Organism: Faecalibacter macacae. Proteins placed by automatic annotation (unreviewed entries).

Sub-pathway: alpha-ribazole from 5,6-dimethylbenzimidazole
Step 1 of 2: nicotinate-nucleotide--dimethylbenzimidazole phosphoribosyltransferase (EC 2.4.2.21). Genes: cobT (EAH69_06090, A0A3L9MD02)
  5,6-dimethylbenzimidazole + nicotinate beta-D-ribonucleotide = alpha-ribazole 5'-phosphate + nicotinate + H(+) [RHEA:11196]

Pathway: alpha-ribazole biosynthesis (nucleoside biosynthesis) in Faecalibacter macacae.
